O-Antigen nucleotide sugar biosynthesis - Halomonas kashgarensis
KEGG pathway hka00541
Organism: Halomonas kashgarensis (Prokaryotes > Bacteria > other Gammaproteobacteria > Halomonas)
Genes are placed on KEGG's reference pathway by orthology. The organism may not use every step.
Only part of this genome's gene assignments is listed here.
Class: Metabolism > Glycan biosynthesis and metabolism

## dTDP-L-Rha biosynthesis, Glc-1P => dTDP-L-Rha (module M00793, complete in this genome)
1) D-Glucose 1-phosphate => dTDP-glucose. Reaction R02328.
2) dTDP-glucose => dTDP-4-oxo-6-deoxy-D-glucose. dTDP-glucose <=> dTDP-4-oxo-6-deoxy-D-glucose + H2O (R06513, EC 4.2.1.46). Catalysed by dTDP-glucose 4,6-dehydratase: rfbB (R5M92_13440).
3) dTDP-4-oxo-6-deoxy-D-glucose <=> dTDP-4-dehydro-beta-L-rhamnose (R06514, EC 5.1.3.13). Catalysed by dTDP-4-dehydrorhamnose 3,5-epimerase: rfbC (R5M92_13455).
4) dTDP-4-dehydro-beta-L-rhamnose => dTDP-L-rhamnose. Reaction R02777.

## ADP-LDmanHep biosynthesis, sedoheptulose-7P => ADP-LDmanHep (module M00064, partly present)
1) Sedoheptulose 7-phosphate => D-glycero-beta-D-manno-Heptose 7-phosphate. Reaction R05645.
2) D-glycero-beta-D-manno-Heptose 7-phosphate => D-glycero-beta-D-manno-Heptose 1,7-bisphosphate. ATP + D-glycero-beta-D-manno-Heptose 7-phosphate <=> ADP + D-glycero-beta-D-manno-Heptose 1,7-bisphosphate (R05646, EC 2.7.1.167). Catalysed by D-beta-D-heptose 7-phosphate kinase / D-beta-D-heptose 1-phosphate adenosyltransferase: hldE (R5M92_00090).
3) D-glycero-beta-D-manno-Heptose 1,7-bisphosphate => D-glycero-beta-D-manno-Heptose 1-phosphate. Reaction R05647.
4) D-glycero-beta-D-manno-Heptose 1-phosphate => ADP-D-glycero-beta-D-manno-heptose. ATP + D-glycero-beta-D-manno-Heptose 1-phosphate <=> Diphosphate + ADP-D-glycero-beta-D-manno-heptose (R05644, EC 2.7.7.70). Catalysed by D-beta-D-heptose 7-phosphate kinase / D-beta-D-heptose 1-phosphate adenosyltransferase: hldE.
5) ADP-D-glycero-beta-D-manno-heptose <=> ADP-L-glycero-beta-D-manno-heptose (R05176, EC 5.1.3.20). Catalysed by ADP-L-glycero-D-manno-heptose 6-epimerase: rfaD (R5M92_00040).

## Further reactions
  D-Glucose 1-phosphate <=> CDP-glucose. CTP + D-Glucose 1-phosphate <=> Diphosphate + CDP-glucose (R00956, EC 2.7.7.33). Catalysed by glucose-1-phosphate cytidylyltransferase: rfbF (R5M92_01700).
  D-Arabinose 5-phosphate => 3-Deoxy-D-manno-octulosonate 8-phosphate. 3-Deoxy-D-manno-octulosonate 8-phosphate + Orthophosphate <=> Phosphoenolpyruvate + D-Arabinose 5-phosphate + H2O (R03254, EC 2.5.1.55). Catalysed by 2-dehydro-3-deoxyphosphooctonate aldolase (KDO 8-P synthase): kdsA (R5M92_09240).
  D-Glucose 1-phosphate <=> UDP-glucose. UTP + D-Glucose 1-phosphate <=> Diphosphate + UDP-glucose (R00289, EC 2.7.7.9). Catalysed by UTP--glucose-1-phosphate uridylyltransferase: galU (R5M92_04650).
  N-Acetyl-alpha-D-glucosamine 1-phosphate => UDP-N-acetyl-alpha-D-glucosamine. UTP + N-Acetyl-alpha-D-glucosamine 1-phosphate <=> Diphosphate + UDP-N-acetyl-alpha-D-glucosamine (R00416, EC 2.7.7.23). Catalysed by bifunctional UDP-N-acetylglucosamine pyrophosphorylase / glucosamine-1-phosphate N-acetyltransferase: glmU (R5M92_15810).

## Modules complete in this genome
  dTDP-L-Rha biosynthesis, Glc-1P => dTDP-L-Rha (M00793)
